# Pyruvate metabolism - Psychrobacillus sp. AK 1817
KEGG pathway psyh00620
Organism: Psychrobacillus sp. AK 1817 (Prokaryotes > Bacteria > Bacilli > Psychrobacillus)
The steps and any description are KEGG's general ones. This genome's genes are matched to them by orthology.
Class: Metabolism > Carbohydrate metabolism

Pyruvate oxidation, pyruvate => acetyl-CoA (module M00307, complete in this genome):
1. Pyruvate + Thiamin diphosphate => 2-(alpha-Hydroxyethyl)thiamine diphosphate. Pyruvate + Thiamin diphosphate <=> 2-(alpha-Hydroxyethyl)thiamine diphosphate + CO2 (R00014, EC 1.2.4.1). Catalysed by pyruvate dehydrogenase E1 component subunit alpha: pdhA (D0S48_06285); pyruvate dehydrogenase E1 component subunit beta: D0S48_06280.
2. 2-(alpha-Hydroxyethyl)thiamine diphosphate + Enzyme N6-(lipoyl)lysine <=> [Dihydrolipoyllysine-residue acetyltransferase] S-acetyldihydrolipoyllysine + Thiamin diphosphate (R03270, EC 1.2.4.1). Catalysed by pyruvate dehydrogenase E1 component subunit alpha: pdhA; pyruvate dehydrogenase E1 component subunit beta: D0S48_06280.
3. [Dihydrolipoyllysine-residue acetyltransferase] S-acetyldihydrolipoyllysine <=> Acetyl-CoA + Enzyme N6-(dihydrolipoyl)lysine. Acetyl-CoA + Enzyme N6-(dihydrolipoyl)lysine <=> CoA + [Dihydrolipoyllysine-residue acetyltransferase] S-acetyldihydrolipoyllysine (R02569, EC 2.3.1.12). Catalysed by pyruvate dehydrogenase E2 component (dihydrolipoyllysine-residue acetyltransferase): D0S48_06275.
  Alternative to steps 1-3: Pyruvate => Acetyl-CoA. Pyruvate + CoA + NAD+ <=> Acetyl-CoA + CO2 + NADH + H+ (R00209, EC 1.2.1.104). Catalysed by pyruvate dehydrogenase E1 component subunit alpha: pdhA; pyruvate dehydrogenase E1 component subunit beta: D0S48_06280; dihydrolipoyl dehydrogenase: lpdA (D0S48_01245), D0S48_01870, lpdA (D0S48_06270); pyruvate dehydrogenase E2 component (dihydrolipoyllysine-residue acetyltransferase): D0S48_06275. Alternatively: 2 Reduced ferredoxin + Acetyl-CoA + CO2 + 2 H+ <=> 2 Oxidized ferredoxin + Pyruvate + CoA (R01196, EC 1.2.7.11). Catalysed by 2-oxoglutarate/2-oxoacid ferredoxin oxidoreductase subunit alpha: D0S48_05110; 2-oxoglutarate/2-oxoacid ferredoxin oxidoreductase subunit beta: D0S48_05105.
4. Enzyme N6-(dihydrolipoyl)lysine <=> Enzyme N6-(lipoyl)lysine. Enzyme N6-(dihydrolipoyl)lysine + NAD+ <=> Enzyme N6-(lipoyl)lysine + NADH + H+ (R07618, EC 1.8.1.4). Catalysed by dihydrolipoyl dehydrogenase: lpdA, D0S48_01870.

Phosphate acetyltransferase-acetate kinase pathway, acetyl-CoA => acetate (module M00579, complete in this genome):
1. Acetyl-CoA <=> Acetyl phosphate. Acetyl-CoA + Orthophosphate <=> CoA + Acetyl phosphate (R00230, EC 2.3.1.8). Catalysed by phosphate acetyltransferase: pta (D0S48_09275).
2. Acetyl phosphate <=> Acetate. ATP + Acetate <=> ADP + Acetyl phosphate (R00315, EC 2.7.2.1). Catalysed by acetate kinase: D0S48_19775.

Further reactions:
  Oxaloacetate <=> (S)-Malate. (S)-Malate + NAD+ <=> Oxaloacetate + NADH + H+ (R00342, EC 1.1.1.37). Catalysed by malate dehydrogenase: mdh (D0S48_19875).
  Phosphoenolpyruvate => Pyruvate. ATP + Pyruvate <=> ADP + Phosphoenolpyruvate (R00200, EC 2.7.1.40). Catalysed by pyruvate kinase: pyk (D0S48_19850).
  Pyruvate => Acetyl phosphate. Pyruvate + Orthophosphate + Oxygen <=> Acetyl phosphate + Hydrogen peroxide + CO2 (R00207, EC 1.2.3.3). Catalysed by pyruvate oxidase: D0S48_14090.
  Acetate <=> Acetyl adenylate. ATP + Acetate <=> Diphosphate + Acetyl adenylate (R00316, EC 6.2.1.1). Catalysed by acetyl-CoA synthetase: D0S48_19515, D0S48_19735.
  Acetyl adenylate <=> Acetyl-CoA. Acetyl adenylate + CoA <=> AMP + Acetyl-CoA (R00236, EC 6.2.1.1). Catalysed by acetyl-CoA synthetase: D0S48_19515, D0S48_19735.
  Acetyl-CoA => Acetoacetyl-CoA. 2 Acetyl-CoA <=> CoA + Acetoacetyl-CoA (R00238, EC 2.3.1.9). Catalysed by acetyl-CoA C-acetyltransferase: D0S48_04010, D0S48_09105, D0S48_15650.
  Acetyl-CoA => (S)-Malate. (S)-Malate + CoA <=> Acetyl-CoA + H2O + Glyoxylate (R00472, EC 2.3.3.9). Catalysed by malate synthase: D0S48_11250.
  (S)-Malate <=> Pyruvate. (S)-Malate + NAD+ <=> Pyruvate + CO2 + NADH + H+ (R00214, EC 1.1.1.38). Catalysed by malate dehydrogenase (oxaloacetate-decarboxylating): D0S48_19200.
  Pyruvate => Oxaloacetate. ATP + Pyruvate + HCO3- <=> ADP + Orthophosphate + Oxaloacetate (R00344, EC 6.4.1.1). Catalysed by pyruvate carboxylase: pyc (D0S48_06185).
  Acetate <=> Acetyl-CoA. Succinyl-CoA + Acetate <=> Acetyl-CoA + Succinate (R10343, EC 2.8.3.18). Catalysed by succinyl-CoA:acetate CoA-transferase: D0S48_12770.
  Acetyl-CoA => Malonyl-CoA. ATP + Acetyl-CoA + HCO3- <=> ADP + Orthophosphate + Malonyl-CoA (R00742, EC 6.4.1.2). Catalysed by acetyl-CoA carboxylase, biotin carboxylase subunit: accC (D0S48_01155), D0S48_06035; acetyl-CoA carboxylase carboxyl transferase subunit alpha: accA (D0S48_19840).
  Acetyl-CoA => alpha-Isopropylmalate. alpha-Isopropylmalate + CoA <=> Acetyl-CoA + 3-Methyl-2-oxobutanoic acid + H2O (R01213, EC 2.3.3.13). Catalysed by 2-isopropylmalate synthase: D0S48_07055.
  (R)-Lactate => Pyruvate. (R)-Lactate + 2 Ferricytochrome c <=> Pyruvate + 2 Ferrocytochrome c + 2 H+ (R00197, EC 1.1.2.4). Catalysed by D-lactate dehydrogenase (cytochrome): D0S48_07445, D0S48_20060.
  Oxaloacetate <=> Phosphoenolpyruvate. ATP + Oxaloacetate <=> ADP + Phosphoenolpyruvate + CO2 (R00341, EC 4.1.1.49). Catalysed by phosphoenolpyruvate carboxykinase (ATP): pckA (D0S48_19180).
  Phosphoenolpyruvate => Pyruvate. Nucleoside triphosphate + Pyruvate <=> NDP + Phosphoenolpyruvate (R02320, EC 2.7.1.40). Catalysed by pyruvate kinase: pyk.
  (S)-Malate <=> Fumarate. (S)-Malate <=> Fumarate + H2O (R01082, EC 4.2.1.2). Catalysed by fumarate hydratase, class I: D0S48_16965; fumarate hydratase, class II: fumC (D0S48_14805).
  (S)-Malate <=> Oxaloacetate. (S)-Malate + FAD <=> Oxaloacetate + FADH2 (R01257, EC 1.1.5.4). Catalysed by malate dehydrogenase (quinone): D0S48_12590.
  (S)-Lactate => Acetate. (S)-Lactate + Oxygen <=> Acetate + CO2 + H2O (R00319, EC 1.13.12.4). Catalysed by lactate 2-monooxygenase: D0S48_03290, D0S48_10995.
  Acetaldehyde <=> Acetate. Acetaldehyde + NAD+ + H2O <=> Acetate + NADH + H+ (R00710, EC 1.2.1.3). Catalysed by aldehyde dehydrogenase (NAD+): D0S48_01800, D0S48_06620, D0S48_07765.
  Acetaldehyde <=> Acetate. Acetaldehyde + NADP+ + H2O <=> Acetate + NADPH + H+ (R00711, EC 1.2.1.-). Catalysed by aldehyde dehydrogenase: D0S48_12780.
  Ethanol <=> Acetaldehyde. Ethanol + NAD+ <=> Acetaldehyde + NADH + H+ (R00754, EC 1.1.1.1). Catalysed by S-(hydroxymethyl)glutathione dehydrogenase / alcohol dehydrogenase: D0S48_06465, D0S48_16985.
  (R)-S-Lactoylglutathione => (R)-Lactate. (R)-S-Lactoylglutathione + H2O <=> Glutathione + (R)-Lactate (R01736, EC 3.1.2.6). Catalysed by hydroxyacylglutathione hydrolase: D0S48_01005.
  Methylglyoxal <=> (S)-Lactaldehyde. (S)-Lactaldehyde + NADP+ <=> Methylglyoxal + NADPH + H+ (R02260, EC 1.1.1.283). Catalysed by methylglyoxal/glyoxal reductase: D0S48_17310.
  (R)-S-Lactoylglutathione <=> Methylglyoxal. (R)-S-Lactoylglutathione <=> Glutathione + Methylglyoxal (R02530, EC 4.4.1.5). Catalysed by lactoylglutathione lyase: D0S48_19485.

Other genes on the map:
  D0S48_06885: FAA hydrolase family protein [K29029; EC 5.3.2.2]

Modules complete in this genome:
  Phosphate acetyltransferase-acetate kinase pathway, acetyl-CoA => acetate (M00579)
  Pyruvate oxidation, pyruvate => acetyl-CoA (M00307)
